Organism: Pseudoleptotrichia goodfellowii JCM16774, genome GCF_007990505.1 (Fusobacteriota); 7 of 12 orthologous groups of one pathway present.

- ribA, GTP cyclohydrolase II (COG0807; EC 3.5.4.25): FVE72_RS09735 (WP_026738178.1, 403 aa)
- RibD1, Diaminohydroxyphosphoribosylaminopyrimidine deaminase (COG0117; EC 3.5.4.26): FVE72_RS09745 (WP_232049448.1, 380 aa)
- RibD2, 5-amino-6-(5-phosphoribosylamino)uracil reductase (COG1985; EC 1.1.1.193): FVE72_RS09745 (WP_232049448.1, 380 aa)
- RibB, 3,4-dihydroxy-2-butanone 4-phosphate synthase (COG0108; EC 4.1.99.12): FVE72_RS09735 (WP_026738178.1, 403 aa)
- RibE, 6,7-dimethyl-8-ribityllumazine synthase (COG0054; EC 2.5.1.78): FVE72_RS09750 (WP_026738181.1, 154 aa)
- RibC, Riboflavin synthase (COG0307; EC 2.5.1.9): FVE72_RS09740 (WP_026738179.1, 223 aa)
- RibF1, FAD synthase (COG0196; EC 2.7.7.2): FVE72_RS06090 (WP_026737661.1, 335 aa)
Not found in this genome: gch3 (COG2429), ArfB (COG1402), RibCA (COG1731), RifK (COG1339), RibL (COG0615)

Pathway or system: Riboflavin/FAD biosynthesis.
